Organism: Streptomyces cacaoi. Proteins placed by automatic annotation (unreviewed entries).

Other members. Genes: SCA03_45160 (A0A4Y3R2K8)

Pathway: prephenate biosynthesis (metabolic intermediate biosynthesis) in Streptomyces cacaoi.
